Glycolysis in Aestuariibaculum sediminum

Class: Carbohydrate degradation. Proteins placed by automatic annotation (unreviewed entries).

Sub-pathway: D-glyceraldehyde 3-phosphate and glycerone phosphate from D-glucose
Step 2 of 4: glucose-6-phosphate isomerase (EC 5.3.1.9). Genes: pgi (ICJ83_02750, A0A8J6Q7Z1)
  alpha-D-glucose 6-phosphate = beta-D-fructose 6-phosphate [RHEA:11816]
Step 3 of 4: 6-phosphofructokinase (EC 2.7.1.11). Genes: pfkA (ICJ83_08505, A0A8J6UGJ0)
  beta-D-fructose 6-phosphate + ATP = beta-D-fructose 1,6-bisphosphate + ADP + H(+) [RHEA:16109]
Step 4 of 4: fructose-bisphosphate aldolase (EC 4.1.2.13). Genes: fbaA (ICJ83_09920, A0A8J6QI32)
  beta-D-fructose 1,6-bisphosphate = D-glyceraldehyde 3-phosphate + dihydroxyacetone phosphate [RHEA:14729]

Sub-pathway: D-glyceraldehyde 3-phosphate from glycerone phosphate
Step 1 of 1: triose-phosphate isomerase (EC 5.3.1.1). Genes: tpiA (ICJ83_13770, A0A8J6Q378)
  D-glyceraldehyde 3-phosphate = dihydroxyacetone phosphate [RHEA:18585]

Sub-pathway: pyruvate from D-glyceraldehyde 3-phosphate
Step 2 of 5: phosphoglycerate kinase (EC 2.7.2.3). Genes: pgk (ICJ83_03705, A0A8J6Q9S7)
  (2R)-3-phosphoglycerate + ATP = (2R)-3-phospho-glyceroyl phosphate + ADP [RHEA:14801]
Step 3 of 5: phosphoglycerate mutase (2,3-diphosphoglycerate-dependent) (EC 5.4.2.11); phosphoglycerate mutase (2,3-diphosphoglycerate-independent) (EC 5.4.2.12). Genes: gpmI (ICJ83_09700, A0A8J6Q9E1)
  (2R)-2-phosphoglycerate = (2R)-3-phosphoglycerate [RHEA:15901]
Step 4 of 5: phosphopyruvate hydratase (EC 4.2.1.11). Genes: eno (ICJ83_00835, A0A8J6Q0S4)
  (2R)-2-phosphoglycerate = phosphoenolpyruvate + H2O [RHEA:10164]
Step 5 of 5: pyruvate kinase (EC 2.7.1.40). Genes: pyk (ICJ83_03205, A0A8J6Q824)
  pyruvate + ATP = phosphoenolpyruvate + ADP + H(+) [RHEA:18157]
